# Protein biosynthesis > ribosome biogenesis > rRNA biosynthesis > RNA endonuclease (FCF1)

Organism: Magnolia biondii
Source: MapMan bin assignment (PLAZA 5.0)

Genes assigned to this bin (3):
- MBI02_g45291_MAGBIO
- MBI06_g29321_MAGBIO
- MBI07_g03903_MAGBIO

Identifier: 17.1.1.7
Parent bin: Protein biosynthesis > ribosome biogenesis > rRNA biosynthesis
